# Protein modification > lipidation > glycophosphatidylinositol (GPI) anchor addition > GPI pre-assembly > GPI N-acetylglucosamine transferase complex > component PIG-P

Organism: Solanum lycopersicum
Source: MapMan bin assignment (PLAZA 5.0)

Genes assigned to this bin (1):
- LOC101246235 (phosphatidylinositol N-acetylglucosaminyltransferase subunit P)

Identifier: 18.3.4.1.1.4
Parent bin: Protein modification > lipidation > glycophosphatidylinositol (GPI) anchor addition > GPI pre-assembly > GPI N-acetylglucosamine transferase complex
